# Pentose phosphate pathway - Actinopolyspora erythraea
KEGG pathway aey00030
Organism: Actinopolyspora erythraea (Prokaryotes > Bacteria > Actinomycetota > Actinopolyspora)
The steps and any description are KEGG's general ones. This genome's genes are matched to them by orthology.
Only part of this genome's gene assignments is listed here.
Class: Metabolism > Carbohydrate metabolism

Pentose phosphate pathway, oxidative phase, glucose-6P => ribulose-5P (module M00006, complete in this genome):
Step 1: beta-D-Glucose 6-phosphate => D-Glucono-1,5-lactone 6-phosphate. beta-D-Glucose 6-phosphate + NADP+ <=> D-Glucono-1,5-lactone 6-phosphate + NADPH + H+ (R02736, EC 1.1.1.363, 1.1.1.49). Catalysed by glucose-6-phosphate 1-dehydrogenase: CDG81_14500. Alternatively: beta-D-Glucose 6-phosphate + NAD+ <=> D-Glucono-1,5-lactone 6-phosphate + NADH + H+ (R10907, EC 1.1.1.363). Catalysed by glucose-6-phosphate 1-dehydrogenase: CDG81_14500.
Step 2: D-Glucono-1,5-lactone 6-phosphate => 6-Phospho-D-gluconate. D-Glucono-1,5-lactone 6-phosphate + H2O <=> 6-Phospho-D-gluconate (R02035, EC 3.1.1.31). Catalysed by 6-phosphogluconolactonase: pgl (CDG81_14510); 6-phosphogluconolactonase: CDG81_09825.
Step 3: 6-Phospho-D-gluconate => D-Ribulose 5-phosphate. 6-Phospho-D-gluconate + NADP+ <=> D-Ribulose 5-phosphate + CO2 + NADPH + H+ (R01528, EC 1.1.1.44). Catalysed by 6-phosphogluconate dehydrogenase: gnd (CDG81_00015), CDG81_07915. Alternatively: 6-Phospho-D-gluconate + NAD+ <=> D-Ribulose 5-phosphate + CO2 + NADH + H+ (R10221, EC 1.1.1.343). Catalysed by 6-phosphogluconate dehydrogenase: gnd, CDG81_07915.

Pentose phosphate pathway (Pentose phosphate cycle) (module M00004, partly present):
Step 1: beta-D-Glucose 6-phosphate => D-Glucono-1,5-lactone 6-phosphate. Reaction R02736 (CDG81_14500), as in step 1 of module M00006. Alternatively: Reaction R10907 (CDG81_14500), as in step 1 of module M00006.
Step 2: D-Glucono-1,5-lactone 6-phosphate => 6-Phospho-D-gluconate. Reaction R02035 (pgl, CDG81_09825), as in step 2 of module M00006.
Step 3: 6-Phospho-D-gluconate => D-Ribulose 5-phosphate. Reaction R01528 (gnd, CDG81_07915), as in step 3 of module M00006. Alternatively: Reaction R10221 (gnd, CDG81_07915), as in step 3 of module M00006.
Step 4: D-Ribulose 5-phosphate <=> D-Xylulose 5-phosphate (R01529, EC 5.1.3.1). Catalysed by ribulose-phosphate 3-epimerase: rpe (CDG81_14915).
Step 5: From the product of step 3: D-Ribulose 5-phosphate <=> D-Ribose 5-phosphate. Reaction R01056.
Step 6: D-Ribose 5-phosphate + D-Xylulose 5-phosphate <=> Sedoheptulose 7-phosphate + D-Glyceraldehyde 3-phosphate. Reaction R01641.
Step 7: Sedoheptulose 7-phosphate + D-Glyceraldehyde 3-phosphate <=> D-Erythrose 4-phosphate + D-Fructose 6-phosphate. Reaction R08575.
Step 8: D-Erythrose 4-phosphate + D-Xylulose 5-phosphate <=> D-Fructose 6-phosphate + D-Glyceraldehyde 3-phosphate. Reaction R01067.
Step 9: D-Fructose 6-phosphate <=> alpha-D-Glucose 6-phosphate. alpha-D-Glucose 6-phosphate <=> D-Fructose 6-phosphate (R13199, EC 5.3.1.9). Catalysed by glucose-6-phosphate isomerase: CDG81_14495.
Step 10: alpha-D-Glucose 6-phosphate <=> beta-D-Glucose 6-phosphate (R02739, EC 5.3.1.9). Catalysed by glucose-6-phosphate isomerase: CDG81_14495.

Further reactions:
- D-Fructose 6-phosphate => D-Fructose 1,6-bisphosphate. ATP + D-Fructose 6-phosphate <=> ADP + D-Fructose 1,6-bisphosphate (R00756, EC 2.7.1.11). Catalysed by ATP-dependent phosphofructokinase / diphosphate-dependent phosphofructokinase: CDG81_16150.
- D-Fructose 1,6-bisphosphate <=> D-Glyceraldehyde 3-phosphate. D-Fructose 1,6-bisphosphate <=> Glycerone phosphate + D-Glyceraldehyde 3-phosphate (R01068, EC 4.1.2.13). Catalysed by fructose-bisphosphate aldolase, class I: CDG81_11275.
- D-Fructose 6-phosphate <=> D-Fructose 1,6-bisphosphate. Diphosphate + D-Fructose 6-phosphate <=> Orthophosphate + D-Fructose 1,6-bisphosphate (R00764, EC 2.7.1.90). Catalysed by ATP-dependent phosphofructokinase / diphosphate-dependent phosphofructokinase: CDG81_16150.
- D-Fructose 1,6-bisphosphate => D-Fructose 6-phosphate. D-Fructose 1,6-bisphosphate + H2O <=> D-Fructose 6-phosphate + Orthophosphate (R00762, EC 3.1.3.11). Catalysed by fructose-1,6-bisphosphatase II: glpX (CDG81_18195).
- alpha-D-Glucose 6-phosphate <=> beta-D-Fructose 6-phosphate (R02740, EC 5.3.1.9). Catalysed by glucose-6-phosphate isomerase: CDG81_14495.
- D-Ribose <=> D-Ribose 5-phosphate. ATP + D-Ribose <=> ADP + D-Ribose 5-phosphate (R01051, EC 2.7.1.15). Catalysed by ribokinase: rbsK (CDG81_16475).
- 2-Deoxy-D-ribose 5-phosphate <=> D-Glyceraldehyde 3-phosphate. 2-Deoxy-D-ribose 5-phosphate <=> D-Glyceraldehyde 3-phosphate + Acetaldehyde (R01066, EC 4.1.2.4). Catalysed by deoxyribose-phosphate aldolase: deoC (CDG81_18945).
- Deoxyribose <=> 2-Deoxy-D-ribose 5-phosphate. 2-Deoxy-D-ribose 5-phosphate + ADP <=> Deoxyribose + ATP (R02750, EC 2.7.1.15). Catalysed by ribokinase: rbsK.

Modules complete in this genome:
- Pentose phosphate pathway, oxidative phase, glucose-6P => ribulose-5P (M00006)
- Pentose phosphate pathway, non-oxidative phase, fructose-6P => ribose-5P (M00007)
- Entner-Doudoroff pathway, glucose-6P => glyceraldehyde-3P + pyruvate (M00008)
